# Sphingolipid metabolism - Adhaeribacter swui
KEGG pathway aswu00600
Organism: Adhaeribacter swui (Prokaryotes > Bacteria > Bacteroidota > Adhaeribacter)
The steps and any description are KEGG's general ones. This genome's genes are matched to them by orthology.
Class: Metabolism > Lipid metabolism

## Reactions
* Digalactosylceramide => Galactosylceramide. Digalactosylceramide + H2O <=> Galactosylceramide + D-Galactose (R04019, EC 3.2.1.22). Catalysed by alpha-galactosidase: HUW51_19295.
* Gangliotriaosylceramide-II3 sulfate => Lactosylceramide sulfate. Gangliotriaosylceramide-II3 sulfate + H2O <=> Lactosylceramide sulfate + N-Acetyl-D-galactosamine (R12963, EC 3.2.1.52). Catalysed by hexosaminidase: HUW51_04625, HUW51_05250, HUW51_05890, HUW51_09025, HUW51_09050, HUW51_11835.
* GM4 => Galactosylceramide. Galactosylceramide + N-Acetylneuraminate <=> GM4 + H2O (R04018, EC 3.2.1.18). Catalysed by sialidase-1: HUW51_05905.
* Globoside => alpha-D-Galactosyl-(1->4)-beta-D-galactosyl-(1->4)-beta-D-glucosyl-(1<->1)-ceramide. alpha-D-Galactosyl-(1->4)-beta-D-galactosyl-(1->4)-beta-D-glucosyl-(1<->1)-ceramide + N-Acetyl-D-galactosamine <=> Globoside + H2O (R04184, EC 3.2.1.52). Catalysed by hexosaminidase: HUW51_04625, HUW51_05250, HUW51_05890, HUW51_09025, HUW51_09050, HUW51_11835.
* alpha-D-Galactosyl-(1->4)-beta-D-galactosyl-(1->4)-beta-D-glucosyl-(1<->1)-ceramide => Lactosylceramide. alpha-D-Galactosyl-(1->4)-beta-D-galactosyl-(1->4)-beta-D-glucosyl-(1<->1)-ceramide + H2O <=> D-Galactose + Lactosylceramide (R03618, EC 3.2.1.22). Catalysed by alpha-galactosidase: HUW51_19295.
* N-Acetyl-D-galactosaminyl-(N-acetylneuraminyl)-D-galactosyl-D-glucosylceramide => GM3. N-Acetyl-D-galactosaminyl-(N-acetylneuraminyl)-D-galactosyl-D-glucosylceramide + H2O <=> GM3 + N-Acetyl-D-galactosamine (R04586, EC 3.2.1.52). Catalysed by hexosaminidase: HUW51_04625, HUW51_05250, HUW51_05890, HUW51_09025, HUW51_09050, HUW51_11835.
* GM3 => Lactosylceramide. Lactosylceramide + N-Acetylneuraminate <=> GM3 + H2O (R03491, EC 3.2.1.18). Catalysed by sialidase-1: HUW51_05905.
* GA2 => Lactosylceramide. GA2 + H2O <=> Lactosylceramide + N-Acetyl-D-galactosamine (R03492, EC 3.2.1.52). Catalysed by hexosaminidase: HUW51_04625, HUW51_05250, HUW51_05890, HUW51_09025, HUW51_09050, HUW51_11835.
